MapMan bin: Carbohydrate metabolism > nucleotide sugar biosynthesis
Species: Beta vulgaris
Database: MapMan bin assignment (PLAZA 5.0)
Identifier: 3.13
Parent bin: Carbohydrate metabolism
Child terms with annotated genes: Carbohydrate metabolism > nucleotide sugar biosynthesis > GDP-D-mannose biosynthesis (4); Carbohydrate metabolism > nucleotide sugar biosynthesis > GDP-L-fucose biosynthesis (3); Carbohydrate metabolism > nucleotide sugar biosynthesis > UDP-D-glucuronic acid biosynthesis (6); Carbohydrate metabolism > nucleotide sugar biosynthesis > UDP-D-galacturonic acid biosynthesis (4); Carbohydrate metabolism > nucleotide sugar biosynthesis > UDP-D-xylose biosynthesis (4); Carbohydrate metabolism > nucleotide sugar biosynthesis > nucleotide rhamnose biosynthesis (4); Carbohydrate metabolism > nucleotide sugar biosynthesis > UDP-L-arabinose biosynthesis (4); Carbohydrate metabolism > nucleotide sugar biosynthesis > UDP-D-glucose 4-epimerase (2); Carbohydrate metabolism > nucleotide sugar biosynthesis > UDP-N-acetylglucosamine biosynthesis (4)

Carbohydrate metabolism > nucleotide sugar biosynthesis > GDP-D-mannose biosynthesis (4):
EL10Ac2g04635, EL10Ac2g04693, EL10Ac5g10836, EL10Ac7g15941

Carbohydrate metabolism > nucleotide sugar biosynthesis > GDP-L-fucose biosynthesis (3):
EL10Ac1g00230, EL10Ac1g00676, EL10Ac8g18896

Carbohydrate metabolism > nucleotide sugar biosynthesis > UDP-D-glucuronic acid biosynthesis (6):
EL10Ac5g11105, EL10Ac8g18339, EL10Ac6g14097, EL10Ac7g16489, EL10Ac1g01366, EL10Ac9g22851

Carbohydrate metabolism > nucleotide sugar biosynthesis > UDP-D-galacturonic acid biosynthesis (4):
EL10Ac1g00876 EL10Ac3g07456 EL10Ac5g12606 EL10Ac8g18314

Carbohydrate metabolism > nucleotide sugar biosynthesis > UDP-D-xylose biosynthesis (4):
EL10Ac7g15981, EL10Ac7g17304, EL10Ac7g17469, EL10Ac9g21049

Carbohydrate metabolism > nucleotide sugar biosynthesis > nucleotide rhamnose biosynthesis (4):
EL10Ac3g05468, EL10Ac4g08424, EL10Ac5g12714, EL10Ac4g08426

Carbohydrate metabolism > nucleotide sugar biosynthesis > UDP-L-arabinose biosynthesis (4):
EL10Ac2g03697, EL10Ac2g04448, EL10Ac5g11706, EL10Ac5g11168

Carbohydrate metabolism > nucleotide sugar biosynthesis > UDP-D-glucose 4-epimerase (2):
EL10Ac5g12750, EL10Ac5g12924

Carbohydrate metabolism > nucleotide sugar biosynthesis > UDP-N-acetylglucosamine biosynthesis (4):
EL10Ac5g12196, EL10Ac7g16916, EL10Ac7g16905, EL10Ac2g04376
